Glycolysis / Gluconeogenesis in unclassified Veillonellaceae (metagenomic species pangenome msp_1065)
Subsystem of Gut microbiome atlas model msp_1065, a genome-scale metabolic model of unclassified Veillonellaceae (metagenomic species pangenome msp_1065). It holds 12 reactions.
The model file names no subsystems; reactions are grouped by the subsystem or pathway that their identifiers have in BiGG, VMH, KEGG or MetaCyc, so a group may be only a fragment of its pathway.

1. 2-Phospho-D-glycerate hydro-lyase, EC 4.2.1.11
   2-Phospho-D-glycerate ⇌ H2O + Phosphoenolpyruvate  (cytosol)

2. (S)-Lactate:NAD+ oxidoreductase, EC 1.1.1.27
   NADH + Pyruvate + H+ → NAD + L-Lactate  (cytosol)

3. Ethanol:NAD+ oxidoreductase, EC 1.1.1.1, 1.1.1.71
   NAD + Ethanol ⇌ NADH + H+ + Acetaldehyde  (cytosol)

4. Acetaldehyde:NAD+ oxidoreductase, EC 1.2.1.3, 1.2.1.5
   H2O + NAD + Acetaldehyde → NADH + Acetate + 2 H+  (cytosol)

5. alpha-D-Glucose 1-phosphate 1,6-phosphomutase, EC 5.4.2.2, 5.4.2.5
   Glucose-1-phosphate ⇌ D-glucose-6-phosphate  (cytosol)

6. alpha-D-Glucose 6-phosphate ketol-isomerase, EC 5.1.3.15, 5.3.1.9
   D-glucose-6-phosphate ⇌ beta-D-Glucose 6-phosphate  (cytosol)

7. beta-D-Glucose 6-phosphate ketol-isomerase, EC 5.3.1.9
   beta-D-Glucose 6-phosphate ⇌ D-fructose-6-phosphate  (cytosol)

8. D-Glyceraldehyde-3-phosphate ketol-isomerase, EC 5.3.1.1
   Glyceraldehyde3-phosphate ⇌ Glycerone-phosphate  (cytosol)

9. D-Glyceraldehyde-3-phosphate:NAD+ oxidoreductase(phosphorylating), EC 1.2.1.12, 1.2.1.13, 1.2.1.59
   NAD + Phosphate + Glyceraldehyde3-phosphate ⇌ NADH + 1,3-Bisphospho-D-glycerate  (cytosol)

10. ATP:3-phospho-D-glycerate 1-phosphotransferase, EC 2.7.2.3
   ADP + 1,3-Bisphospho-D-glycerate → ATP + H+ + 3-Phosphoglycerate  (cytosol)

11. 2-Phospho-D-glycerate 2,3-phosphomutase, EC 5.4.2.1, 5.4.2.4
   2-Phospho-D-glycerate ⇌ 3-Phosphoglycerate  (cytosol)

12. pyruvate:ferredoxin 2-oxidoreductase (CoA-acetylating), EC 1.2.7.1
   CoA + Pyruvate + 2 Oxidizedferredoxin → CO2 + Acetyl-CoA + 2 H+ + 2 Reducedferredoxin  (cytosol)